Pentose and glucuronate interconversion in Brachybacterium aquaticum

Class: Carbohydrate metabolism. Proteins placed by automatic annotation (unreviewed entries).

Member: glucuronate isomerase (EC 5.3.1.12). Genes: HNR70_002874 (A0A841AHK2)
  D-glucuronate = D-fructuronate [RHEA:13049]
